Coenzyme metabolism > iron-sulfur cluster assembly machineries > mitochondrial ISC system > assembly phase > adrenodoxin oxidoreductase component
Arabidopsis thaliana, MapMan bin assignment (Mercator4 X4, Ensembl Plants 39)

Identifier: 7.11.2.1.6
Parent bin: Coenzyme metabolism > iron-sulfur cluster assembly machineries > mitochondrial ISC system > assembly phase

Genes assigned to this bin (1):
- AT4G32360 (Pyridine nucleotide-disulfide oxidoreductase family protein)
